# Phospholipase D signaling pathway - Sciurus carolinensis (gray squirrel)
KEGG pathway ncar04072
Organism: Sciurus carolinensis (gray squirrel) (Eukaryotes > Animals > Mammals > Rodents)
The steps and any description are KEGG's general ones. This genome's genes are matched to them by orthology.
Class: Environmental Information Processing > Signal transduction

Phospholipase D (PLD) is an essential enzyme responsible for the production of the lipid second messenger phosphatidic acid (PA), which is involved in fundamental cellular processes, including membrane trafficking, actin cytoskeleton remodeling, cell proliferation and cell survival. PLD activity can be stimulated by a large number of cell surface receptors and is elaborately regulated by intracellular factors, including protein kinase C isoforms, small GTPases of the ARF, Rho and Ras families and the phosphoinositide, phosphatidylinositol 4,5-bisphosphate (PIP2). The PLD-produced PA activates signaling proteins and acts as a node within the membrane to which signaling proteins translocate. Several signaling proteins, including Raf-1 and mTOR, directly bind PA to mediate translocation or activation, respectively.

## Interactions and regulation (reference wiring, genes placed by orthology)
  Key: -> activation, -| inhibition, => induced expression, =| repressed expression, --- binding, -+- dissociation, ..> indirect effect, -/- lost interaction, ... state change.
  Egf -> Egfr group (Egfr, Pdgfra, Kit, Insr, 124986803 [PDGFRB])
  Egfr group -> Grb2; Shc1 group (Shc1, Shc2, Shc3, Shc4); Gab1/Gab2/124973074 [GAB2]; Ptpn11; Pik3cd group (Pik3cd, Pik3cb, Pik3ca, Pik3r2, Pik3r1)
  Shc1 group -> Sos1/Sos2/124974041 [SOS]
  Sos1/Sos2/124974041 [SOS] -> Hras group (Hras, Kras, Nras, Mras, Rras, Rras2, 124991017 [KRAS], 124966277 [RRAS2])
  Hras group -> 124973758 [RALGDS]/124973926 [RALGDS]
  124973758 [RALGDS]/124973926 [RALGDS] -> Rala/Ralb
  Rala/Ralb -> Pld2/Pld1
  Pld2/Pld1 -> Phosphatidate
  Phosphatidate -> Mtor; Sphk2/Sphk1; Raf1; Pip5k1b group (Pip5k1b, Pip5k1c, Pip5k1a, 124985152 [PIP5K])
  Raf1 -> Map2k1/Map2k2 (phosphorylation)
  Map2k1/Map2k2 -> Mapk3/Mapk1 (phosphorylation)
  Sphk2/Sphk1 -> Sphingosine 1-phosphate
  Pip5k1b group -> 1-Phosphatidyl-D-myo-inositol 4,5-bisphosphate
  1-Phosphatidyl-D-myo-inositol 4,5-bisphosphate -> Pld2/Pld1
  Grb2 -> Sos1/Sos2/124974041 [SOS]
  Ptpn11 -> Sos1/Sos2/124974041 [SOS]
  Gab1/Gab2/124973074 [GAB2] -> Sos1/Sos2/124974041 [SOS]
  Pik3cd group -> Phosphatidylinositol-3,4,5-trisphosphate
  Phosphatidylinositol-3,4,5-trisphosphate -> Akt3/Akt2/Akt1; Arf1 group (Arf1, Arf6, 124980551 [ARF1_2], 124981315 [ARF1_2]); Rhoa/124976920 [RHOA]/124989136 [RHOA]
  Akt3/Akt2/Akt1 -| Tsc1/Tsc2 (phosphorylation)
  Tsc1/Tsc2 -| Rheb
  Rheb -> Mtor
  Rhoa/124976920 [RHOA]/124989136 [RHOA] -> Pld2/Pld1
  Arf1 group -> Pld2/Pld1
  Pdgfa group (Pdgfa, Pdgfb, Pdgfd, Pdgfc) -> Egfr group
  Kitlg -> Egfr group
  Ins -> Egfr group
  Plcg1/Plcg2 -> D-myo-Inositol 1,4,5-trisphosphate; Diacylglycerol
  Diacylglycerol -> Prkca
  Prkca -> Pld2/Pld1
  F2 -> Agtr1 group (Agtr1, F2r, Grm1, Grm2, Grm3, Grm4, Grm5, Grm6, Grm7, Grm8, Avpr1a, Avpr1b, Avpr2, Lpar1, Lpar2, Lpar3, Lpar4, Lpar5, Lpar6, Cxcr1, Cxcr2)
  Agtr1 group -> Plcb3 group (Plcb3, Plcb4, Plcb1, Plcb2) (indirect effect)
  Agtr1 group -> 124970276 [GNA12]; Gna13/124973058 [GNA13]; Gnas/124978161 [GNAS]
  124970276 [GNA12] -> Ptk2b
  Ptk2b -> Rhoa/124976920 [RHOA]/124989136 [RHOA]
  Plcb3 group -> Diacylglycerol
  Gnas/124978161 [GNAS] -> Adcy1 group (Adcy1, Adcy2, Adcy3, Adcy4, Adcy5, Adcy6, Adcy7, Adcy8, Adcy9)
  Adcy1 group -> 3',5'-Cyclic AMP
  3',5'-Cyclic AMP -> Rapgef3/Rapgef4
  Rapgef3/Rapgef4 -> Rras/Rras2/124966277 [RRAS2]
  Rras/Rras2/124966277 [RRAS2] -> Pld2/Pld1
  Gna13/124973058 [GNA13] -> Pik3cg/Pik3r6/Pik3r5
  Pik3cg/Pik3r6/Pik3r5 -> Phosphatidylinositol-3,4,5-trisphosphate
  Phosphatidylinositol-3,4,5-trisphosphate -> Cyth2 group (Cyth2, Cyth3, Cyth1, Cyth4)
  Cyth2 group -> Arf1/124980551 [ARF1_2]/124981315 [ARF1_2]
  Arf1/124980551 [ARF1_2]/124981315 [ARF1_2] -> Pld2/Pld1
  Agt -> Agtr1 group
  124974743 [IGH] -> Fcer1a/Ms4a2/Fcer1g
  Fcer1a/Ms4a2/Fcer1g -> Fyn; Syk
  Fyn -> Gab2/124973074 [GAB2] (phosphorylation)
  Gab2/124973074 [GAB2] -> Pik3cd group
  Syk -> Gab2/124973074 [GAB2] (phosphorylation)
  Prostaglandin F2alpha -> Agtr1 group
  1-Acyl-sn-glycerol 3-phosphate -> Agtr1 group
  L-Glutamate -> Agtr1 group
  Cxcl8/124994380 [IL8] -> Agtr1 group

## Genes
  Pip5k1b (124964293): phosphatidylinositol 4-phosphate 5-kinase type-1 beta [K00889; EC 2.7.1.68]
  Pip5k1c (124968452): phosphatidylinositol 4-phosphate 5-kinase type-1 gamma isoform X1 [K00889; EC 2.7.1.68]
  Pip5k1a (124982128): phosphatidylinositol 4-phosphate 5-kinase type-1 alpha isoform X1 [K00889; EC 2.7.1.68]
  124985152: LOW QUALITY PROTEIN: phosphatidylinositol 4-phosphate 5-kinase type-1 alpha-like [K00889; EC 2.7.1.68]
  Dgkz (124958295): diacylglycerol kinase zeta isoform X1 [K00901; EC 2.7.1.107]
  Dgkk (124972550): diacylglycerol kinase kappa-like [K00901; EC 2.7.1.107]
  Dgkd (124980607): diacylglycerol kinase delta isoform X1 [K00901; EC 2.7.1.107]
  Dgke (124980768): diacylglycerol kinase epsilon [K00901; EC 2.7.1.107]
  Dgka (124982033): diacylglycerol kinase alpha isoform X1 [K00901; EC 2.7.1.107]
  Dgkh (124984733): diacylglycerol kinase eta isoform X1 [K00901; EC 2.7.1.107]
  Dgkb (124990745): diacylglycerol kinase beta isoform X1 [K00901; EC 2.7.1.107]
  Dgki (124990880): diacylglycerol kinase iota isoform X1 [K00901; EC 2.7.1.107]
  Dgkg (124992678): diacylglycerol kinase gamma isoform X1 [K00901; EC 2.7.1.107]
  Dgkq (124994443): diacylglycerol kinase theta-like isoform X1 [K00901; EC 2.7.1.107]
  Pik3cd (124963509): phosphatidylinositol 4,5-bisphosphate 3-kinase catalytic subunit delta isoform isoform X1 [K00922; EC 2.7.1.153]
  Pik3cb (124993166): phosphatidylinositol 4,5-bisphosphate 3-kinase catalytic subunit beta isoform [K00922; EC 2.7.1.153]
  Pik3ca (124993330): phosphatidylinositol 4,5-bisphosphate 3-kinase catalytic subunit alpha isoform [K00922; EC 2.7.1.153]
  Plpp2 (124975377): phospholipid phosphatase 2 isoform X1 [K01080; EC 3.1.3.4, 3.1.3.113, 3.1.3.114, 3.1.3.115]
  Plpp3 (124984274): phospholipid phosphatase 3 [K01080; EC 3.1.3.4, 3.1.3.113, 3.1.3.114, 3.1.3.115]
  Plpp1 (124987057): phospholipid phosphatase 1 isoform X1 [K01080; EC 3.1.3.4, 3.1.3.113, 3.1.3.114, 3.1.3.115]
  Pld2 (124980798): phospholipase D2 isoform X1 [K01115; EC 3.1.4.4]
  Pld1 (124992927): phospholipase D1 isoform X1 [K01115; EC 3.1.4.4]
  Plcg1 (124977089): 1-phosphatidylinositol 4,5-bisphosphate phosphodiesterase gamma-1 [K01116; EC 3.1.4.11]
  F2 (124960707): prothrombin-like isoform X1 [K01313; EC 3.4.21.5]
  Dnm3 (124961468): dynamin-3 isoform X1 [K01528; EC 3.6.5.5]
  Dnm1 (124964402): dynamin-1 isoform X1 [K01528; EC 3.6.5.5]
  Pik3r2 (124968815): phosphatidylinositol 3-kinase regulatory subunit beta [K02649]
  Pik3r1 (124986648): phosphatidylinositol 3-kinase regulatory subunit alpha isoform X1 [K02649]
  Prkca (124979014): protein kinase C alpha type isoform X1 [K02677; EC 2.7.11.13]
  Hras (124958599): GTPase HRas isoform X1 [K02833]
  Sos1 (124963384): son of sevenless [K03099]
  124974041: son of sevenless [K03099]
  Sos2 (124977045): son of sevenless [K03099]
  F2r (124986986): coagulation factor II (thrombin) receptor [K03914]
  Agtr1 (124992863): type-1 angiotensin II receptor [K04166]
  Cxcr1 (124980660): C-X-C chemokine receptor type 1-like [K04175]
  Avpr1a (124984019): arginine vasopressin receptor 1A [K04226]
  Avpr1b (124961413): arginine vasopressin receptor 1B [K04227]
  Avpr2 (124972331): arginine vasopressin receptor 2 [K04228]
  Lpar6 (124985089): lysophosphatidic acid receptor 6 [K04273]
  Lpar4 (124972176): lysophosphatidic acid receptor 4 [K04275]
  Lpar1 (124964952): lysophosphatidic acid receptor 1 isoform X1 [K04289]
  Lpar2 (124968969): lysophosphatidic acid receptor 2 [K04291]
  Lpar3 (124990440): lysophosphatidic acid receptor 3 [K04294]
  124970276: guanine nucleotide-binding protein subunit alpha-12 [K04346]
  Rapgef4 (124978987): rap guanine nucleotide exchange factor 4 isoform X1 [K04351]
  Egf (124994951): epidermal growth factor [K04357]
  Pdgfa (124970285): platelet-derived growth factor subunit A [K04359]
  Egfr (124990601): epidermal growth factor receptor isoform X1 [K04361; EC 2.7.10.1]
  Pdgfra (124995024): platelet-derived growth factor receptor alpha [K04363; EC 2.7.10.1]
  Grb2 (124980188): growth factor receptor-bound protein 2 [K04364]
  Raf1 (124971006): RAF proto-oncogene serine/threonine-protein kinase isoform X1 [K04366; EC 2.7.11.1]
  Map2k1 (124977990): dual specificity mitogen-activated protein kinase kinase 1 [K04368; EC 2.7.12.2]
  Map2k2 (124969568): dual specificity mitogen-activated protein kinase kinase 2 [K04369; EC 2.7.12.2]
  Mapk3 (124970294): mitogen-activated protein kinase 3 [K04371; EC 2.7.11.24]
  Mapk1 (124990635): LOW QUALITY PROTEIN: mitogen-activated protein kinase 1-like [K04371; EC 2.7.11.24]
  Akt3 (124962260): LOW QUALITY PROTEIN: RAC-gamma serine/threonine-protein kinase-like [K04456; EC 2.7.11.1]
  Akt2 (124966582): RAC-beta serine/threonine-protein kinase [K04456; EC 2.7.11.1]
  Akt1 (124976076): RAC-alpha serine/threonine-protein kinase [K04456; EC 2.7.11.1]
  124976920: transforming protein RhoA-like [K04513]
  124989136: transforming protein RhoA-like isoform X1 [K04513]
  Rhoa (124993416): transforming protein RhoA [K04513]
  Ins (124960685): insulin [K04526]
  Insr (124968393): insulin receptor isoform X1 [K04527; EC 2.7.10.1]
  Grm1 (124989681): metabotropic glutamate receptor 1 isoform X1 [K04603]
  Grm5 (124958602): metabotropic glutamate receptor 5 [K04604]
  Grm2 (124993386): metabotropic glutamate receptor 2 [K04605]
  Grm3 (124991869): metabotropic glutamate receptor 3 [K04606]
  Grm4 (124988756): metabotropic glutamate receptor 4 [K04607]
  Grm6 (124987179): metabotropic glutamate receptor 6 [K04608]
  Grm7 (124971238): metabotropic glutamate receptor 7 isoform X1 [K04609]
  Grm8 (124990794): metabotropic glutamate receptor 8 isoform X1 [K04610]
  Gnas (124975134): guanine nucleotide-binding protein G(s) subunit alpha isoforms XLas isoform X1 [K04632]
  124978161: neuroendocrine secretory protein 55 [K04632]
  124973058: LOW QUALITY PROTEIN: guanine nucleotide-binding protein subunit alpha-13-like [K04639]
  Gna13 (124979863): LOW QUALITY PROTEIN: guanine nucleotide-binding protein subunit alpha-13-like [K04639]
  Sphk2 (124966668): sphingosine kinase 2 isoform X1 [K04718; EC 2.7.1.91]
  Sphk1 (124980283): sphingosine kinase 1 isoform X1 [K04718; EC 2.7.1.91]
  Cxcr2 (124980526): C-X-C chemokine receptor type 2-like [K05050]
  124986803: platelet-derived growth factor receptor beta isoform X1 [K05089; EC 2.7.10.1]
  Kit (124994841): mast/stem cell growth factor receptor Kit isoform X1 [K05091; EC 2.7.10.1]
  Pdgfd (124960701): platelet derived growth factor C/D [K05450]
  Pdgfc (124994986): platelet derived growth factor C/D [K05450]
  Kitlg (124983679): KIT ligand [K05461]
  Fyn (124988460): tyrosine-protein kinase Fyn isoform X1 [K05703; EC 2.7.10.2]
  Syk (124965691): tyrosine-protein kinase SYK isoform X1 [K05855; EC 2.7.10.2]
  Plcb3 (124959812): 1-phosphatidylinositol 4,5-bisphosphate phosphodiesterase beta-3 isoform X1 [K05858; EC 3.1.4.11]
  Plcb4 (124972679): 1-phosphatidylinositol 4,5-bisphosphate phosphodiesterase beta-4 isoform X1 [K05858; EC 3.1.4.11]
  Plcb1 (124976705): 1-phosphatidylinositol 4,5-bisphosphate phosphodiesterase beta-1 isoform X1 [K05858; EC 3.1.4.11]
  Plcb2 (124977474): 1-phosphatidylinositol 4,5-bisphosphate phosphodiesterase beta-2 isoform X1 [K05858; EC 3.1.4.11]
  Plcg2 (124966613): 1-phosphatidylinositol 4,5-bisphosphate phosphodiesterase gamma-2 [K05859; EC 3.1.4.11]
  Ptk2b (124982353): protein-tyrosine kinase 2-beta isoform X1 [K05871; EC 2.7.10.2]
  Shc1 (124982298): SHC-transforming protein 1 [K06279]
  124974743: uncharacterized protein LOC124974743 [K06856]
  Mtor (124979992): serine/threonine-protein kinase mTOR [K07203; EC 2.7.11.1]
  Tsc1 (124964393): tuberous sclerosis 1 [K07206]
  Tsc2 (124970035): tuberin isoform X1 [K07207]
  Rheb (124990711): Ras homolog enriched in brain [K07208]
  Ptpn11 (124990645): tyrosine-protein phosphatase non-receptor type 11 isoform X1 [K07293; EC 3.1.3.48]
  Kras (124982118): GTPase KRas isoform X1 [K07827]
  124991017: GTPase KRas-like [K07827]
  Nras (124962389): GTPase NRas [K07828]
  Rras (124967072): Ras-related protein R-Ras [K07829]
  Rras2 (124958716): ras-related protein R-Ras2 [K07830]
  124966277: ras-related protein R-Ras2-like [K07830]
  Mras (124993317): Ras-related protein M-Ras [K07831]
  Rala (124991187): ras-related protein Ral-A [K07834]
  Ralb (124981356): ras-related protein Ral-B [K07835]
  Arf1 (124975079): ADP-ribosylation factor 1 [K07937]
  124980551: ADP-ribosylation factor 2 [K07937]
  124981315: ADP-ribosylation factor 2-like [K07937]
  Arf6 (124977409): ADP-ribosylation factor 6 [K07941]
  Fcer1g (124994061): high affinity immunoglobulin epsilon receptor subunit gamma [K07983]
  Rapgef3 (124982354): Rap guanine nucleotide exchange factor 3 [K08014]
  Adcy1 (124990345): adenylate cyclase type 1 [K08041; EC 4.6.1.1]
  Adcy2 (124987010): adenylate cyclase type 2 [K08042; EC 4.6.1.1]
  Adcy3 (124962927): adenylate cyclase type 3 isoform X1 [K08043; EC 4.6.1.1]
  Adcy4 (124978229): LOW QUALITY PROTEIN: adenylate cyclase type 4-like [K08044; EC 4.6.1.1]
  Adcy5 (124992559): adenylate cyclase type 5 isoform X1 [K08045; EC 4.6.1.1]
  Adcy6 (124983776): adenylate cyclase type 6 [K08046; EC 4.6.1.1]
  Adcy7 (124966834): adenylate cyclase type 7 isoform X1 [K08047; EC 4.6.1.1]
  Adcy8 (124965096): adenylate cyclase type 8 isoform X1 [K08048; EC 4.6.1.1]
  Adcy9 (124970113): LOW QUALITY PROTEIN: adenylate cyclase type 9-like [K08049; EC 4.6.1.1]
  Fcer1a (124962110): high affinity immunoglobulin epsilon receptor subunit alpha-like isoform X1 [K08089]
  Ms4a2 (124959715): high affinity immunoglobulin epsilon receptor subunit beta-like [K08090]
  Gab2 (124960478): GRB2-associated-binding protein 2 isoform X1 [K08091]
  124973074: GRB2-associated-binding protein 2-like [K08091]
  Lpar5 (124983329): lysophosphatidic acid receptor 5 [K08390]
  124973758: ral guanine nucleotide dissociation stimulator-like [K08732]
  124973926: ral guanine nucleotide dissociation stimulator-like [K08732]
  Gab1 (124994396): GRB2-associated-binding protein 1 [K09593]
  Agt (124961133): angiotensinogen-like [K09821]
  124994380: interleukin 8 [K10030]
  Cxcl8 (124994632): interleukin 8 [K10030]
  Agpat2 (124964269): 1-acyl-sn-glycerol-3-phosphate acyltransferase beta [K13509; EC 2.3.1.51]
  Agpat1 (124988247): 1-acyl-sn-glycerol-3-phosphate acyltransferase alpha [K13509; EC 2.3.1.51]
  Agpat4 (124989565): 1-acyl-sn-glycerol-3-phosphate acyltransferase delta [K13523; EC 2.3.1.51, 2.3.1.-]
  Agpat3 (124992457): 1-acyl-sn-glycerol-3-phosphate acyltransferase gamma isoform X1 [K13523; EC 2.3.1.51, 2.3.1.-]
  Pla2g4a (124962073): cytosolic phospholipase A2 isoform X1 [K16342; EC 3.1.1.4]
  Pla2g4c (124974890): cytosolic phospholipase A2 gamma-like [K16342; EC 3.1.1.4]
  Pla2g4b (124976716): cytosolic phospholipase A2 beta [K16342; EC 3.1.1.4]
  Pla2g4f (124976990): cytosolic phospholipase A2 zeta-like isoform X1 [K16342; EC 3.1.1.4]
  Pla2g4d (124978216): cytosolic phospholipase A2 delta-like [K16342; EC 3.1.1.4]
  Pla2g4e (124978217): cytosolic phospholipase A2 epsilon-like [K16342; EC 3.1.1.4]
  Pdgfb (124982576): platelet-derived growth factor subunit B [K17386]
  Shc2 (124975378): SHC-transforming protein 2 [K17447]
  Shc3 (124965516): SHC-transforming protein 3 [K17448]
  Shc4 (124978227): SHC-transforming protein 4 [K17449]
  Cyth2 (124967459): cytohesin-2 isoform X1 [K18441]
  Cyth3 (124970267): cytohesin-3 [K18441]
  Cyth1 (124979206): cytohesin-1 isoform X1 [K18441]
  Cyth4 (124983371): cytohesin-4 [K18441]
  Agpat5 (124983194): 1-acyl-sn-glycerol-3-phosphate acyltransferase epsilon isoform X1 [K19007; EC 2.3.1.51]
  Pik3cg (124991973): phosphatidylinositol 4,5-bisphosphate 3-kinase catalytic subunit gamma isoform isoform X1 [K21289; EC 2.7.1.153]
  Pik3r6 (124980224): phosphoinositide 3-kinase regulatory subunit 6 isoform X1 [K21290]
  Pik3r5 (124981277): phosphoinositide 3-kinase regulatory subunit 5 isoform X1 [K21290]
  Dnm2 (124969213): dynamin-2 isoform X1 [K23484; EC 3.6.5.5]
